Organism: Natranaerovirga pectinivora. Proteins placed by automatic annotation (unreviewed entries).

Member: glycine hydroxymethyltransferase (EC 2.1.2.1). Genes: glyA (EDC18_10195, A0A4V2V0K8)
  (6R)-5,10-methylene-5,6,7,8-tetrahydrofolate + glycine + H2O = (6S)-5,6,7,8-tetrahydrofolate + L-serine [RHEA:15481]
Member: formate--tetrahydrofolate ligase (EC 6.3.4.3). Genes: fhs (EDC18_104186, A0A4R3MLW0)
  (6S)-5,6,7,8-tetrahydrofolate + formate + ATP = (6R)-10-formyltetrahydrofolate + ADP + phosphate [RHEA:20221]
Member: methylenetetrahydrofolate dehydrogenase (NADP(+)) (EC 1.5.1.5); methenyltetrahydrofolate cyclohydrolase (EC 3.5.4.9). Genes: folD (EDC18_104185, A0A4R3MMG2)
  (6R)-5,10-methylene-5,6,7,8-tetrahydrofolate + NADP(+) = (6R)-5,10-methenyltetrahydrofolate + NADPH [RHEA:22812]
  (6R)-5,10-methenyltetrahydrofolate + H2O = (6R)-10-formyltetrahydrofolate + H(+) [RHEA:23700]
Other members. Genes: EDC18_102343 (A0A4R3MQY0)

Pathway: tetrahydrofolate interconversion (one-carbon metabolism) in Natranaerovirga pectinivora.
